Root gravitropism

Organism: Oryza glaberrima
Source: Plant Reactome R-OGL-9928372; GO: gravitropism (GO:0009630)

Inferred computationally, by protein orthology, from the curated rice pathway; names of forms and residue numbers follow that pathway's proteins.

Parent pathway: Gravitropism under normal or artificial gravity environments
Child pathways:
- Starch biosynthesis
- Gravity sensing and statolith sedimentation
- Polar auxin transport
- Root angle formation: elongation and curvature response

Members (sub-pathways included) (62): LOC127752818, LOC127754519, LOC127756480, LOC127756550, LOC127757014, LOC127758232, LOC127761337, LOC127762969, LOC127763426, LOC127763945, LOC127766958, LOC127767087, LOC127767409, LOC127767410, LOC127767971, LOC127767991, LOC127770241, LOC127772561, LOC127772637, LOC127773188, LOC127773910, LOC127774331, LOC127774836, LOC127775658, LOC127775665, LOC127775861, LOC127776131, LOC127776216, LOC127776509, LOC127776826, LOC127778561, LOC127778855, LOC127779057, LOC127779190, LOC127780119, LOC127781534, LOC127782194, LOC127782456, LOC127782475, LOC127784442, LOC127785222, LOC127786343, ORGLA01G0192600, ORGLA01G0239700, ORGLA01G0245900, ORGLA01G0316000, ORGLA02G0223100, ORGLA03G0126900, ORGLA03G0143100, ORGLA04G0016300, ORGLA04G0064700, ORGLA05G0099800, ORGLA05G0187700, ORGLA07G0073000, ORGLA07G0137500, ORGLA07G0183700, ORGLA08G0045500, ORGLA08G0184300, ORGLA08G0194500, ORGLA08G0232000, ORGLA09G0102300, ORGLA09G0120800
Oryza sativa Japonica Group genes: CPK13, CPK5, RBOHE, RBOHF